Neuroactive ligand signaling - Vidua chalybeata (village indigobird)
KEGG pathway vcha04082
Organism: Vidua chalybeata (village indigobird) (Eukaryotes > Animals > Birds > Passeriformes)
The steps and any description are KEGG's general ones. This genome's genes are matched to them by orthology.
Only part of this genome's gene assignments is listed here.
Class: Environmental Information Processing > Signaling molecules and interaction

Neuroactive ligand signaling is a process where receptors and ligands on the cell membrane initiate intracellular signaling pathways. It plays a crucial role in the development of various brain disorders.

Interactions and regulation (reference wiring, genes placed by orthology)
Key: -> activation, -| inhibition, => induced expression, =| repressed expression, --- binding, -+- dissociation, ..> indirect effect, -/- lost interaction, ... state change.
L-Glutamate is linked to GRM5, GRM2 group (GRM2, GRM3, GRM4, GRM7, 128801961 [GRM6]), GRIN3B group (GRIN3B, GRIN2A, GRIN2C, GRIN2D), GRIA1 group (GRIA1, GRIA2, GRIA3, GRIA4), GRIK2 group (GRIK2, GRIK3, GRIK4, 128783666 [GRIK1]) and SLC1A3/SLC1A7/128800640 [SLC1A7] (relation type not given)
GRM5 -> 128781640 [GNAQ]; GNAS
128781640 [GNAQ] -> PLCB4/PLCB1/PLCB2
PLCB4/PLCB1/PLCB2 is linked to PRKCA/PRKCB via Diacylglycerol
GNAS -> ADCY1 group (ADCY1, ADCY2, ADCY5, ADCY6, ADCY7, ADCY8, ADCY9)
ADCY1 group is linked to PRKACB via 3',5'-Cyclic AMP
GRM2 group -> GNB5 group (GNB5, GNAI1, GNAI2, GNAI3, GNB1, GNG4, GNG5, GNG7, GNG10, GNG13, GNG12, 128789769 [GNG11])
GNB5 group -| ADCY1 group
Calcium cation/Sodium cation is linked to GRIN3B group (relation type not given)
Sodium cation is linked to GRIA1 group (relation type not given)
L-Adrenaline/L-Noradrenaline is linked to ADRA1D/ADRA1B/ADRA1A, ADRB1, ADRA2A/ADRA2C and SLC6A2 (relation type not given)
ADRA1D/ADRA1B/ADRA1A -> GNA11/128781640 [GNAQ]
GNA11/128781640 [GNAQ] -> PLCB4/PLCB1/PLCB2
ADRA2A/ADRA2C -> GNB5 group
ADRB1 -> GNAS
L-Adrenaline/L-Noradrenaline is linked to SLC18A2 (relation type not given)
Sodium cation/Calcium cation is linked to GRIK2 group (relation type not given)
L-Glutamate is linked to SLC17A8/SLC17A6 (relation type not given)
Histamine is linked to HRH1 and HRH2/128787486 [HRH2] (relation type not given)
HRH2/128787486 [HRH2] -> GNAS
HRH1 -> GNA11/128781640 [GNAQ]
Histamine is linked to SLC18A2 (relation type not given)
4-Aminobutanoate is linked to GABRA5 group (GABRA5, GABRA2, GABRA3, GABRA1, GABRA6, GABRB3, GABRB1, GABRB2, GABRD, GABRG3, GABRG1, GABRG2, GABRP, 128787144 [GABRA], 128791403 [GABRP], 128795126 [GABRQ]) and SLC6A13 (relation type not given)
Glycine is linked to GLRA1/GLRA3 and SLC6A5/SLC6A9 (relation type not given)
Cl- is linked to GLRA1/GLRA3 (relation type not given)
4-Aminobutanoate is linked to SLC32A1 (relation type not given)
ATP/ADP/UTP is linked to P2RY1 group (P2RY1, P2RY2, P2RY4, 128788832 [P2RY1]) (relation type not given)
P2RY1 group -> GNA11/128781640 [GNAQ]
Acetylcholine is linked to CHRM3/CHRM5, CHRM2 and CHRNA3 group (CHRNA3, CHRNA4, CHRNA7, CHRNB2, CHRNB4, CHRNA6, 128781606 [CHRNA7]) (relation type not given)
CHRM2 -> GNB5 group
CHRM3/CHRM5 -> GNA11/128781640 [GNAQ]
Glycine is linked to SLC32A1 (relation type not given)
ADP/UDP-glucose is linked to P2RY12 (relation type not given)
P2RY12 -> GNB5 group
ATP is linked to P2RX3 group (P2RX3, P2RX4, P2RX5, P2RX6) (relation type not given)
ATP is linked to ADORA1 (relation type not given)
ADORA1 -> GNAS
Adenosine is linked to ADORA2A/ADORA2B (relation type not given)
ADORA2A/ADORA2B -> GNB5 group
Sodium cation/Calcium cation is linked to P2RX3 group (relation type not given)
Sodium cation/Calcium cation is linked to CHRNA3 group (relation type not given)
MC4R -> GNAS
Dopamine is linked to DRD1 and DRD2/DRD3/DRD4 (relation type not given)
DRD1 -> 128781640 [GNAQ]
DRD2/DRD3/DRD4 -> GNB5 group
GNB5 group -| ADCY5
GNAL/GNAS -> ADCY5
ADCY5 is linked to PRKACB via 3',5'-Cyclic AMP
Dopamine is linked to SLC18A2 (relation type not given)
OPRD1/OPRK1/OPRM1 -> GNB5 group
TACR1 -> GNA11/128781640 [GNAQ]
Serotonin is linked to HTR2A/HTR2B/HTR2C, HTR6/HTR7/128787043 [HTR7], HTR1A group (HTR1A, HTR1F, HTR1E, HTR1B, HTR1D, HTR5A, 128790663 [HTR5]), 128797811 [HTR3]/128799107 [HTR3] and SLC6A4 (relation type not given)
HTR1A group -> GNB5 group
HTR6/HTR7/128787043 [HTR7] -> GNAS
HTR2A/HTR2B/HTR2C -> GNA11/128781640 [GNAQ]
Sodium cation is linked to 128797811 [HTR3]/128799107 [HTR3] (relation type not given)
Serotonin is linked to SLC18A2 (relation type not given)

Genes
ACHE (128782694): acetylcholinesterase [K01049; EC 3.1.1.7]
PRKCA (128797566): classical protein kinase C alpha type [K02677; EC 2.7.11.13]
CHRM2 (128788451): muscarinic acetylcholine receptor M2 [K04130]
CHRM3 (128786448): muscarinic acetylcholine receptor M3 [K04131]
CHRM5 (128789818): muscarinic acetylcholine receptor M5 [K04133]
ADRA1A (128800987): adrenergic receptor alpha-1A [K04135]
ADRA1B (128795895): adrenergic receptor alpha-1B [K04136]
ADRA1D (128787574): adrenergic receptor alpha-1D [K04137]
ADRA2A (128791855): adrenergic receptor alpha-2A [K04138]
ADRA2C (128787576): adrenergic receptor alpha-2C [K04140]
ADRB1 (128791714): adrenergic receptor beta-1 [K04141]
DRD1 (128795709): dopamine receptor D1 [K04144]
DRD2 (128799292): dopamine receptor D2 [K04145]
DRD3 (128783828): dopamine receptor D3 [K04146]
DRD4 (128790083): dopamine receptor D4 [K04147]
HRH1 (128794082): histamine receptor H1 [K04149]
128787486: histamine receptor H2 [K04150]
HRH2 (128795699): histamine receptor H2 [K04150]
HTR1A (128781864): 5-hydroxytryptamine receptor 1 [K04153]
HTR1F (128783896): 5-hydroxytryptamine receptor 1 [K04153]
HTR1E (128785728): 5-hydroxytryptamine receptor 1 [K04153]
HTR1B (128786266): 5-hydroxytryptamine receptor 1 [K04153]
HTR1D (128799737): 5-hydroxytryptamine receptor 1 [K04153]
HTR2A (128784425): 5-hydroxytryptamine receptor 2 [K04157]
HTR2B (128792775): 5-hydroxytryptamine receptor 2 [K04157]
HTR2C (128795265): 5-hydroxytryptamine receptor 2 [K04157]
128790663: 5-hydroxytryptamine receptor 5 [K04161]
HTR5A (128796207): 5-hydroxytryptamine receptor 5 [K04161]
HTR6 (128799042): 5-hydroxytryptamine receptor 6 [K04162]
128787043: 5-hydroxytryptamine receptor 7 [K04163]
HTR7 (128791430): 5-hydroxytryptamine receptor 7 [K04163]
MC4R (128790840): melanocortin 4 receptor [K04202]
OPRD1 (128799975): delta-type opioid receptor [K04213]
OPRK1 (128799328): kappa-type opioid receptor [K04214]
OPRM1 (128786194): mu-type opioid receptor [K04215]
TACR1 (128800876): tachykinin receptor 1 [K04222]
ADORA1 (128799491): adenosine receptor A1 [K04265]
ADORA2A (128796952): adenosine receptor A2a [K04266]
ADORA2B (128798024): adenosine receptor A2b [K04267]
P2RY2 (128784523): P2Y purinoceptor 2 [K04269]
128788832: P2Y purinoceptor 1 [K04270]
P2RY1 (128792701): P2Y purinoceptor 1 [K04270]
P2RY4 (128795428): P2Y purinoceptor 4 [K04271]
P2RY12 (128792927): P2Y purinoceptor 12 [K04298]
PRKACB (128792067): protein kinase A [K04345; EC 2.7.11.11]
GNG12 (128792384): guanine nucleotide-binding protein G(I)/G(S)/G(O) subunit gamma-12 [K04347]
GNB1 (128798834): guanine nucleotide-binding protein G(I)/G(S)/G(T) subunit beta-1 [K04536]
GNB5 (128794879): guanine nucleotide-binding protein subunit beta-5 [K04539]
GNG4 (128785042): guanine nucleotide-binding protein G(I)/G(S)/G(O) subunit gamma-4 [K04541]
GNG5 (128792336): guanine nucleotide-binding protein G(I)/G(S)/G(O) subunit gamma-5 [K04542]
GNG7 (128800747): guanine nucleotide-binding protein G(I)/G(S)/G(O) subunit gamma-7 [K04543]
GNG10 (128781711): guanine nucleotide-binding protein G(I)/G(S)/G(O) subunit gamma-10 [K04545]
128789769: guanine nucleotide-binding protein G(I)/G(S)/G(O) subunit gamma-11 [K04546]
GNG13 (128796299): guanine nucleotide-binding protein G(I)/G(S)/G(O) subunit gamma-13 [K04547]
GRM5 (128783676): metabotropic glutamate receptor 5 [K04604]
GRM2 (128794017): metabotropic glutamate receptor 2 [K04605]
GRM3 (128788700): metabotropic glutamate receptor 3 [K04606]
GRM4 (128799584): metabotropic glutamate receptor 4 [K04607]
128801961: metabotropic glutamate receptor 6 [K04608]
GRM7 (128794268): metabotropic glutamate receptor 7 [K04609]
GNAI1 (128788083): guanine nucleotide-binding protein G(i) subunit alpha [K04630]
GNAI2 (128794115): guanine nucleotide-binding protein G(i) subunit alpha [K04630]
GNAI3 (128799648): guanine nucleotide-binding protein G(i) subunit alpha [K04630]
GNAS (128796517): guanine nucleotide-binding protein G(s) subunit alpha [K04632]
GNAL (128790448): guanine nucleotide-binding protein G(olf) subunit alpha [K04633]
128781640: guanine nucleotide-binding protein G(q) subunit alpha-like isoform X1 [K04634]
GNA11 (128800526): guanine nucleotide-binding protein subunit alpha-11 [K04635]
CHRNA3 (128794599): nicotinic acetylcholine receptor alpha-3 [K04805]
CHRNA4 (128796579): nicotinic acetylcholine receptor alpha-4 [K04806]
CHRNA6 (128781767): nicotinic acetylcholine receptor alpha-6 [K04808]
128781606: nicotinic acetylcholine receptor alpha-7 [K04809]
CHRNA7 (128794580): nicotinic acetylcholine receptor alpha-7 [K04809]
CHRNB2 (128801223): nicotinic acetylcholine receptor beta-2 [K04813]
CHRNB4 (128794574): nicotinic acetylcholine receptor beta-4 [K04815]
128797811: 5-hydroxytryptamine receptor 3A-like [K04819]
128799107: 5-hydroxytryptamine receptor 3A-like [K04819]
SLC6A2 (128793581): solute carrier family 6 (neurotransmitter transporter, noradrenalin) member 2 [K05035]
SLC6A4 (128798028): solute carrier family 6 (neurotransmitter transporter, serotonin) member 4 [K05037]
SLC6A5 (128789700): solute carrier family 6 (neurotransmitter transporter, glycine) member 5/9 [K05038]
SLC6A9 (128792013): solute carrier family 6 (neurotransmitter transporter, glycine) member 5/9 [K05038]
SLC6A13 (128788071): solute carrier family 6 (neurotransmitter transporter, GABA) member 13 [K05046]
GABRA5 (128783678): gamma-aminobutyric acid receptor subunit alpha [K05175]
GABRA2 (128786977): gamma-aminobutyric acid receptor subunit alpha [K05175]
128787144: gamma-aminobutyric acid receptor subunit alpha [K05175]
GABRA3 (128795097): gamma-aminobutyric acid receptor subunit alpha [K05175]
GABRA1 (128795634): gamma-aminobutyric acid receptor subunit alpha [K05175]
GABRA6 (128795795): gamma-aminobutyric acid receptor subunit alpha [K05175]
GABRB3 (128783679): gamma-aminobutyric acid receptor subunit beta [K05181]
GABRB1 (128787212): gamma-aminobutyric acid receptor subunit beta [K05181]
GABRB2 (128795747): gamma-aminobutyric acid receptor subunit beta [K05181]
GABRD (128798828): gamma-aminobutyric acid receptor subunit delta [K05184]
GABRG3 (128783686): gamma-aminobutyric acid receptor subunit gamma [K05186]
GABRG1 (128786978): gamma-aminobutyric acid receptor subunit gamma [K05186]
GABRG2 (128795633): gamma-aminobutyric acid receptor subunit gamma [K05186]
128791403: gamma-aminobutyric acid receptor subunit pi [K05189]
GABRP (128795723): gamma-aminobutyric acid receptor subunit pi [K05189]
128795126: gamma-aminobutyric acid receptor subunit theta [K05192]
GLRA1 (128795753): glycine receptor alpha-1 [K05193]
GLRA3 (128787019): glycine receptor alpha-3 [K05195]
GRIA1 (128795579): glutamate receptor 1 isoform X1 [K05197]
GRIA2 (128786667): glutamate receptor 2 [K05198]
GRIA3 (128795067): glutamate receptor 3 [K05199]
GRIA4 (128783519): glutamate receptor 4 [K05200]
128783666: glutamate receptor, ionotropic kainate 1 [K05201]
GRIK2 (128785419): glutamate receptor, ionotropic kainate 2 [K05202]
GRIK3 (128799873): glutamate receptor, ionotropic kainate 3 [K05203]
GRIK4 (128799177): glutamate receptor, ionotropic kainate 4 [K05204]
GRIN2A (128796149): glutamate receptor ionotropic, NMDA 2A [K05209]
GRIN2C (128797619): glutamate receptor ionotropic, NMDA 2C [K05211]
GRIN2D (128802141): glutamate receptor ionotropic, NMDA 2D [K05212]
GRIN3B (128800606): glutamate receptor ionotropic, NMDA 3B [K05214]
P2RX3 (128790299): P2X purinoceptor 3 [K05217]
P2RX4 (128797365): P2X purinoceptor 4 [K05218]
P2RX5 (128798260): P2X purinoceptor 5 [K05219]
P2RX6 (128796969): P2X purinoceptor 6 [K05221]
SLC1A3 (128782163): solute carrier family 1 (glial high affinity glutamate transporter), member 3 [K05614]
SLC1A7 (128792358): solute carrier family 1 (glutamate transporter), member 7 [K05618]
128800640: solute carrier family 1 (glutamate transporter), member 7 [K05618]
PLCB4 (128785287): phosphatidylinositol phospholipase C, beta [K05858; EC 3.1.4.11]
PLCB1 (128785345): phosphatidylinositol phospholipase C, beta [K05858; EC 3.1.4.11]
PLCB2 (128789014): phosphatidylinositol phospholipase C, beta [K05858; EC 3.1.4.11]
ADCY1 (128793496): adenylate cyclase 1 [K08041; EC 4.6.1.1]
ADCY2 (128784440): adenylate cyclase 2 [K08042; EC 4.6.1.1]
ADCY5 (128790848): adenylate cyclase 5 [K08045; EC 4.6.1.1]
ADCY6 (128801516): adenylate cyclase 6 [K08046; EC 4.6.1.1]
ADCY7 (128793578): adenylate cyclase 7 [K08047; EC 4.6.1.1]
ADCY8 (128796809): adenylate cyclase 8 [K08048; EC 4.6.1.1]
ADCY9 (128796024): adenylate cyclase 9 [K08049; EC 4.6.1.1]
SLC18A2 (128791713): MFS transporter, DHA1 family, solute carrier family 18 (vesicular amine transporter), member A1/2 [K08155]
SLC17A8 (128788215): MFS transporter, ACS family, solute carrier family 17 (sodium-dependent inorganic phosphate cotransporter), member 6/7/8 [K12302]
SLC17A6 (128790176): MFS transporter, ACS family, solute carrier family 17 (sodium-dependent inorganic phosphate cotransporter), member 6/7/8 [K12302]
SLC32A1 (128796671): solute carrier family 32 (vesicular inhibitory amino acid transporter) [K15015]
PRKCB (128796205): classical protein kinase C beta type [K19662; EC 2.7.11.13]
